Aminobenzoate degradation - Paenibacillus tianjinensis
KEGG pathway ptj00627
Organism: Paenibacillus tianjinensis (Prokaryotes > Bacteria > Bacilli > Paenibacillus)
Genes are placed on KEGG's reference pathway by orthology. The organism may not use every step.
Class: Metabolism > Xenobiotics biodegradation and metabolism

Reactions
Phenol => 4-Hydroxybenzoate. 4-Hydroxybenzoate <=> Phenol + CO2 (R01238, EC 4.1.1.61). Catalysed by flavin prenyltransferase: JRJ22_18150, JRJ22_24760, JRJ22_24990.
Benzamide => Benzoate. Benzamide + H2O <=> Benzoate + Ammonia (R05590, EC 3.5.1.4). Catalysed by amidase: JRJ22_03585, JRJ22_05855, JRJ22_11630.
Gallate => 1,2,3-Trihydroxybenzene. Gallate <=> 1,2,3-Trihydroxybenzene + CO2 (R03247, EC 4.1.1.59). Catalysed by gallate decarboxylase subunit C: JRJ22_24775.
